# Taurine and hypotaurine metabolism - Rhodococcus antarcticus
KEGG pathway rant00430
Organism: Rhodococcus antarcticus (Prokaryotes > Bacteria > Actinomycetota > Rhodococcus)
Projected from a reference pathway through KEGG orthologs, so not all of it need apply to this organism.
Class: Metabolism > Metabolism of other amino acids

Reactions
Acetyl phosphate <=> Acetate. ATP + Acetate <=> ADP + Acetyl phosphate (R00315, EC 2.7.2.1). Catalysed by acetate kinase: RHODO2019_08640.
L-Cysteate => Taurine. L-Cysteate <=> Taurine + CO2 (R01682, EC 4.1.1.15). Catalysed by glutamate decarboxylase: RHODO2019_16565.
L-Glutamate => 2-Oxoglutarate. L-Glutamate + NAD+ + H2O <=> 2-Oxoglutarate + Ammonia + NADH + H+ (R00243, EC 1.4.1.2). Catalysed by glutamate dehydrogenase: RHODO2019_11575.
Taurine => 5-L-Glutamyl-taurine. (5-L-Glutamyl)-peptide + Taurine <=> Peptide + 5-L-Glutamyl-taurine (R01687, EC 2.3.2.2). Catalysed by gamma-glutamyltranspeptidase / glutathione hydrolase: RHODO2019_05870, RHODO2019_16050.
L-Alanine <=> Pyruvate. L-Alanine + NAD+ + H2O <=> Pyruvate + Ammonia + NADH + H+ (R00396, EC 1.4.1.1). Catalysed by alanine dehydrogenase: ald (RHODO2019_08295).
3-Sulfino-L-alanine => Hypotaurine. 3-Sulfino-L-alanine <=> Hypotaurine + CO2 (R02466, EC 4.1.1.15). Catalysed by glutamate decarboxylase: RHODO2019_16565.

Compounds on the reference map, across all species
Pyruvate; Acetyl-CoA; L-Glutamate; 2-Oxoglutarate; Acetate; L-Alanine; Acetaldehyde; Sulfite; L-Cysteine; Acetyl phosphate; Taurine; L-Cysteate; Hypotaurine; Sulfoacetaldehyde; 3-Sulfino-L-alanine; Cysteamine; Taurocyamine; N-Phosphotaurocyamine; Taurocholate; 2-Hydroxyethanesulfonate; 5-L-Glutamyl-taurine; Aminoacetaldehyde; Sulfoacetate; Sulfoacetyl-CoA

Related pathways
Cysteine and methionine metabolism; Cyanoamino acid metabolism; Glutathione metabolism; Pyruvate metabolism; Sulfur metabolism
